Receptor: RTN4R
Organism: Macaca mulatta

Ligands in cell-cell communication lists:
- ADGRB1: listed by ConnectomeDB2025; inferred from the human pair; PMID 30477585
- MAG: listed by ConnectomeDB2025; inferred from the human pair; PMID 12160746, 15673660
- OMG: listed by ConnectomeDB2025; inferred from the human pair; PMID 12068310, 12839991
- RTN2: listed by ConnectomeDB2025; inferred from the human pair; PMID 17189258
- RTN3: listed by ConnectomeDB2025; inferred from the human pair; PMID 17189258
- RTN4: listed by ConnectomeDB2025; inferred from the human pair; PMID 11201742, 15694322